Pathway: Autophagy - animal - Pyxicephalus adspersus (African bullfrog)
KEGG pathway pads04140
Organism: Pyxicephalus adspersus (African bullfrog) (Eukaryotes > Animals > Amphibians > Anura)
The steps and any description are KEGG's general ones. This genome's genes are matched to them by orthology.
Only part of this genome's gene assignments is listed here.
Class: Cellular Processes > Transport and catabolism

Autophagy (or macroautophagy) is a cellular catabolic pathway involving in protein degradation, organelle turnover, and non-selective breakdown of cytoplasmic components, which is evolutionarily conserved among eukaryotes and exquisitely regulated. This progress initiates with production of the autophagosome, a double-membrane intracellular structure of reticular origin that engulfs cytoplasmic contents and ultimately fuses with lysosomes for cargo degradation. Autophagy is regulated in response to extra- or intracellular stress and signals such as starvation, growth factor deprivation and ER stress. Constitutive level of autophagy plays an important role in cellular homeostasis and maintains quality control of essential cellular components.

[Interactions and regulation (reference wiring, genes placed by orthology)]
- Key: -> activation, -| inhibition, => induced expression, =| repressed expression, --- binding, -+- dissociation, ..> indirect effect, -/- lost interaction, ... state change.
- the complex of IGF1R + INS -> IRS1 group (IRS1, IRS2, IRS4, 140322685 [IRS1])
- the complex of IGF1R + INS -> HRAS group (HRAS, KRAS, NRAS, MRAS, RRAS2, RRAS, 140341425 [KRAS]) (indirect effect)
- IRS1 group -> PIK3CB group (PIK3CB, PIK3CA, PIK3CD, PIK3R2, PIK3R1, PIK3R3)
- PIK3CB group -> Phosphatidylinositol-3,4,5-trisphosphate (phosphorylation)
- Phosphatidylinositol-3,4,5-trisphosphate -> PDPK1
- PDPK1 -> AKT1/AKT2 (phosphorylation)
- AKT1/AKT2 -| the complex of TSC2 + TSC1 (phosphorylation)
- the complex of TSC2 + TSC1 -| RHEB
- RHEB -> the complex of RPTOR + DEPTOR/140333031 [DEPTOR] + MTOR + AKT1S1 + MLST8
- the complex of RPTOR + DEPTOR/140333031 [DEPTOR] + MTOR + AKT1S1 + MLST8 -> IGBP1; RPS6KB1/RPS6KB2
- the complex of RPTOR + DEPTOR/140333031 [DEPTOR] + MTOR + AKT1S1 + MLST8 -| ULK1/ULK2; ATG13 (phosphorylation)
- RPS6KB1/RPS6KB2 -| IRS1 group (indirect effect)
- IGBP1 -> PPP2CA/PPP2CB
- PPP2CA/PPP2CB -| ULK1/ULK2 (dephosphorylation)
- ULK1/ULK2 -> ATG2A/ATG2B; RB1CC1; ATG13; BECN1; SMCR8 (phosphorylation)
- ULK1/ULK2 -> ATG14
- ULK1/ULK2 --- ATG101
- ATG13 -> ATG9A/140331795 [ATG9]; ATG14; VMP1
- ATG13 --- RB1CC1; ATG101
- RB1CC1 -> ATG16L1/ATG16L2
- VMP1 -> BECN1
- BECN1 -> NRBF2; PIK3C3
- NRBF2 -> PIK3C3
- PIK3C3 -> 1-Phosphatidyl-D-myo-inositol (phosphorylation)
- ATG14 -> NRBF2
- ATG14 --- BECN1
- ATG2A/ATG2B --- WIPI1 group (WIPI1, WIPI2, WDR45B, WDR45)
- WIPI1 group -> ATG16L1/ATG16L2
- HRAS group -> PDPK1 (indirect effect)
- HRAS group -> RAF1
- RAF1 -> MAP2K1 (phosphorylation)
- MAP2K1 -> MAPK1 (phosphorylation)
- MAPK1 -> the complex of TSC2 + TSC1 (phosphorylation)
- PTEN -| Phosphatidylinositol-3,4,5-trisphosphate (dephosphorylation)
- DEPTOR/140333031 [DEPTOR] -| MTOR
- the complex of TBK1 + TANK -> SMCR8 (phosphorylation)
- the complex of C9orf72 + WDR41 + SMCR8 -> RAB8A
- RAB8A --- GDP
- RAB8A --- GTP
- RAB8A -> SQSTM1
- RAB1A -> C9orf72
- C9orf72 --- ULK1/ULK2; ATG13; RB1CC1
- HIF1A -> DDIT4; BNIP3 (indirect effect)
- BNIP3 -| RHEB; the complex of BCL2 + BCL2L1
- the complex of BCL2 + BCL2L1 -| BECN1
- DDIT4 -> the complex of TSC2 + TSC1
- PRKCD -> MAPK10/140338800 [JNK]
- MAPK10/140338800 [JNK] -| the complex of BCL2 + BCL2L1 (phosphorylation)
- the complex of 140343103 [RRAGA_B] + RRAGD/RRAGC -> the complex of RPTOR + DEPTOR/140333031 [DEPTOR] + MTOR + AKT1S1 + MLST8
- MLST8 --- MTOR
- STK11 -> PRKAA1/PRKAA2 (phosphorylation)
- PRKAA1/PRKAA2 -> the complex of TSC2 + TSC1 (phosphorylation)
- PRKAA1/PRKAA2 -| RPTOR (phosphorylation)
- RPTOR --- MTOR
- CAMKK2 -> PRKAA1/PRKAA2 (phosphorylation)
- MAP3K7 -> PRKAA1/PRKAA2 (phosphorylation)
- PRKACA/PRKACB -| PRKAA1/PRKAA2; ULK1/ULK2; ATG13; GABARAPL2 group (GABARAPL2, GABARAPL1, MAP1LC3A, MAP1LC3C, MAP1LC3B, 140338454 [MAP1LC]) (phosphorylation)
- PRKACA/PRKACB -> AKT1S1 (phosphorylation)
- AKT1S1 -| MTOR; RPTOR
- ITPR1 -| BECN1
- 140338091 [TRAF6] -> ULK1/ULK2 (ubiquitination)
- TP53INP2 -> VMP1; GABARAPL2 group
- STX17 -> ATG14
- SUPT20H -> ATG9A/140331795 [ATG9]
- SH3GLB1 -> UVRAG; ATG9A/140331795 [ATG9]
- UVRAG -| ATG14 (indirect effect)
- UVRAG -> RUBCN; BECN1
- RUBCN -| PIK3C3 (indirect effect)
- ERN1/ERN2 -> MAPK10/140338800 [JNK] (indirect effect)
- EIF2AK3 phosphorylates EIF2S1
- EIF2AK4 phosphorylates EIF2S1
- DAPK2 group (DAPK2, DAPK1, DAPK3, 140341884 [DAPK]) -> BECN1 (phosphorylation)
- BAD -| the complex of BCL2 + BCL2L1
- HMGB1 -> BECN1
- PIK3R4 -> PIK3C3
- MTMR3/MTMR4 -| 1-Phosphatidyl-1D-myo-inositol 3-phosphate (dephosphorylation)
- 1-Phosphatidyl-1D-myo-inositol 3-phosphate -> WIPI1 group; ZFYVE1/140342995 [ZFYVE1]
- MTMR14 -| 1-Phosphatidyl-1D-myo-inositol 3-phosphate (dephosphorylation)
- ATG7 -> ATG12; GABARAPL2 group
- ATG12 --- ATG5
- ATG10 -> ATG12
- ATG16L1/ATG16L2 --- the complex of ATG5 + ATG12
- RAB33B -> ATG16L1/ATG16L2
- the complex of ATG12 + ATG5 + ATG16L1/ATG16L2 -> ATG3
- the complex of ATG12 + ATG5 + ATG16L1/ATG16L2 -> GABARAPL2 group (indirect effect)
- ATG3 -> GABARAPL2 group
- PRKCQ -> GABARAPL2 group (indirect effect)
- ATG4B group (ATG4B, ATG4D, ATG4C, ATG4A) -> GABARAPL2 group
- CFLAR -| ATG3
- Phosphatidylethanolamine --- GABARAPL2 group
- GABARAPL2 group --- SQSTM1 group (SQSTM1, NBR1, OPTN, CALCOCO2, TAX1BP1, WDFY3)
- SQSTM1 group --- UBA52 group (UBA52, RPS27A, UBC, UBB)
- STX17 --- SNAP29
- SNAP29 --- VAMP8
- YKT6 --- SNAP29
- SNAP29 --- STX7
- GABARAPL2 group --- EPG5; PLEKHM1; VPS11 group (VPS11, VPS16, VPS18, VPS33A, VPS39, VPS41); BIRC6; GORASP1/GORASP2
- EPG5 --- RAB7A/140344432 [RAB7A]
- GORASP1/GORASP2 --- LAMP1/LAMP2
- VPS11 group --- RAB7A/140344432 [RAB7A]
- PLEKHM1 --- RAB7A/140344432 [RAB7A]

[Genes]
- PIK3C3 (140332789): phosphatidylinositol 3-kinase [K00914; EC 2.7.1.137]
- PIK3CB (140328267): phosphatidylinositol-4,5-bisphosphate 3-kinase catalytic subunit alpha/beta/delta [K00922; EC 2.7.1.153]
- PIK3CA (140329756): phosphatidylinositol-4,5-bisphosphate 3-kinase catalytic subunit alpha/beta/delta [K00922; EC 2.7.1.153]
- PIK3CD (140341327): phosphatidylinositol-4,5-bisphosphate 3-kinase catalytic subunit alpha/beta/delta [K00922; EC 2.7.1.153]
- PTEN (140339980): phosphatidylinositol-3,4,5-trisphosphate 3-phosphatase and dual-specificity protein phosphatase PTEN [K01110; EC 3.1.3.16, 3.1.3.48, 3.1.3.67]
- CTSB (140328046): (RefSeq) cathepsin B [K01363; EC 3.4.22.1]
- 140324272: cathepsin L-like proteinase [K01365; EC 3.4.22.15]
- 140337869: cathepsin D-like [K01379; EC 3.4.23.5]
- 140337870: cathepsin D-like [K01379; EC 3.4.23.5]
- BAD (140337699): Bcl-2-antagonist of cell death [K02158]
- BCL2 (140331091): apoptosis regulator Bcl-2 [K02161]
- PIK3R2 (140326491): phosphoinositide-3-kinase regulatory subunit alpha/beta/delta [K02649]
- PIK3R1 (140334169): phosphoinositide-3-kinase regulatory subunit alpha/beta/delta [K02649]
- PIK3R3 (140336280): phosphoinositide-3-kinase regulatory subunit alpha/beta/delta [K02649]
- HRAS (140337828): GTPase HRas [K02833]
- UBA52 (140326446): ubiquitin-large subunit ribosomal protein L40e [K02927]
- RPS27A (140329425): ubiquitin-small subunit ribosomal protein S27Ae [K02977]
- 140338091: TNF receptor-associated factor 6 [K03175; EC 2.3.2.27]
- EIF2S1 (140342735): translation initiation factor 2 subunit 1 [K03237]
- PRKACA (140323007): protein kinase A [K04345; EC 2.7.11.11]
- PRKACB (140336444): protein kinase A [K04345; EC 2.7.11.11]
- RAF1 (140337318): RAF proto-oncogene serine/threonine-protein kinase [K04366; EC 2.7.11.1]
- MAP2K1 (140324577): mitogen-activated protein kinase kinase 1 [K04368; EC 2.7.12.2]
- MAPK1 (140333761): mitogen-activated protein kinase 1/3 [K04371; EC 2.7.11.24]
- PPP2CA (140323568): serine/threonine-protein phosphatase 2A catalytic subunit [K04382; EC 3.1.3.16]
- PPP2CB (140326559): serine/threonine-protein phosphatase 2A catalytic subunit [K04382; EC 3.1.3.16]
- MAP3K7 (140328800): mitogen-activated protein kinase kinase kinase 7 [K04427; EC 2.7.11.25]
- MAPK10 (140326657): mitogen-activated protein kinase 8/9/10 (c-Jun N-terminal kinase) [K04440; EC 2.7.11.24]
- 140338800: mitogen-activated protein kinase 8/9/10 (c-Jun N-terminal kinase) [K04440; EC 2.7.11.24]
- AKT1 (140342598): RAC serine/threonine-protein kinase [K04456; EC 2.7.11.1]
- AKT2 (140344076): RAC serine/threonine-protein kinase [K04456; EC 2.7.11.1]
- INS (140338531): insulin [K04526]
- BCL2L1 (140332966): Bcl-2-like 1 (apoptosis regulator Bcl-X) [K04570]
- RPS6KB1 (140334967): ribosomal protein S6 kinase beta [K04688; EC 2.7.11.1]
- RPS6KB2 (140339706): ribosomal protein S6 kinase beta [K04688; EC 2.7.11.1]
- CFLAR (140335793): CASP8 and FADD-like apoptosis regulator [K04724]
- ITPR1 (140336971): inositol 1,4,5-triphosphate receptor type 1 [K04958]
- IGF1R (140324625): insulin-like growth factor 1 receptor [K05087; EC 2.7.10.1]
- TBK1 (140322458): TANK-binding kinase 1 [K05410; EC 2.7.11.10]
- PRKCD (140337359): novel protein kinase C delta type [K06068; EC 2.7.11.13]
- PDPK1 (140335246): 3-phosphoinositide dependent protein kinase-1 [K06276; EC 2.7.11.1]
- LAMP1 (140324220): lysosomal-associated membrane protein 1/2 [K06528]
- LAMP2 (140343039): lysosomal-associated membrane protein 1/2 [K06528]
- IRS2 (140331174): insulin receptor substrate 2 [K07187]
- IRS4 (140344499): insulin receptor substrate 2 [K07187]
- PRKAA1 (140334327): 5'-AMP-activated protein kinase, catalytic alpha subunit [K07198; EC 2.7.11.31]
- PRKAA2 (140336334): 5'-AMP-activated protein kinase, catalytic alpha subunit [K07198; EC 2.7.11.31]
- MTOR (140341292): serine/threonine-protein kinase mTOR [K07203; EC 2.7.11.1]
- RPTOR (140325595): regulatory associated protein of mTOR [K07204]
- TSC1 (140343144): tuberous sclerosis 1 [K07206]
- TSC2 (140334762): tuberous sclerosis 2 [K07207]
- RHEB (140331514): Ras homolog enriched in brain [K07208]
- STK11 (140326329): serine/threonine-protein kinase 11 [K07298; EC 2.7.11.1]
- CAMKK2 (140333896): calcium/calmodulin-dependent protein kinase kinase 2 [K07359; EC 2.7.11.17]
- KRAS (140323137): GTPase KRas [K07827]
- 140341425: GTPase KRas [K07827]
- NRAS (140340782): GTPase NRas [K07828]
- RRAS2 (140338234): Ras-related protein R-Ras2 [K07830]
- RRAS (140341494): Ras-related protein R-Ras2 [K07830]
- MRAS (140335373): Ras-related protein M-Ras [K07831]
- RAB1A (140329347): Ras-related protein Rab-1A [K07874]
- RAB7A (140337050): Ras-related protein Rab-7A [K07897; EC 3.6.5.2]
- 140344432: Ras-related protein Rab-7A [K07897; EC 3.6.5.2]
- RAB8A (140326372): Ras-related protein Rab-8A [K07901]
- RAB33B (140326863): Ras-related protein Rab-33B [K07920]
- MLST8 (140335119): target of rapamycin complex subunit LST8 [K08266]
- HIF1A (140342422): hypoxia-inducible factor 1 alpha [K08268]
- ULK2 (140334806): serine/threonine-protein kinase ULK2 [K08269; EC 2.7.11.1]
- DDIT4 (140339382): DNA-damage-inducible transcript 4 [K08270]
- ATG13 (140338025): autophagy-related protein 13 [K08331]
- PIK3R4 (140331362): phosphoinositide-3-kinase, regulatory subunit 4 [K08333; EC 2.7.11.1]
- BECN1 (140325418): beclin [K08334]
- ATG12 (140340669): ubiquitin-like protein ATG12 [K08336]
- ATG7 (140337315): ubiquitin-like modifier-activating enzyme ATG7 [K08337]
- ATG5 (140328835): autophagy-related protein 5 [K08339]
- GABARAPL2 (140338340): GABA(A) receptor-associated protein [K08341]
- GABARAPL1 (140339962): GABA(A) receptor-associated protein [K08341]
- ATG4B (140328312): cysteine protease ATG4 [K08342; EC 3.4.22.-]
- ATG4D (140332339): cysteine protease ATG4 [K08342; EC 3.4.22.-]
- ATG4C (140337141): cysteine protease ATG4 [K08342; EC 3.4.22.-]
- ATG4A (140343213): cysteine protease ATG4 [K08342; EC 3.4.22.-]
- ATG3 (140341205): ubiquitin-like-conjugating enzyme ATG3 [K08343]
- STX7 (140342503): syntaxin 7 [K08488]
- STX17 (140331230): syntaxin 17 [K08491]
- SNAP29 (140333750): synaptosomal-associated protein 29 [K08509]
- VAMP8 (140324775): vesicle-associated membrane protein 8 [K08512]
- YKT6 (140324801): synaptobrevin homolog YKT6 [K08516]
- UBC (140333826): ubiquitin B/C [K08770]
- UBB (140344131): ubiquitin B/C [K08770]
- DAPK2 (140324303): death-associated protein kinase [K08803; EC 2.7.11.1]
- DAPK1 (140325945): death-associated protein kinase [K08803; EC 2.7.11.1]
- DAPK3 (140326485): death-associated protein kinase [K08803; EC 2.7.11.1]
- 140341884: death-associated protein kinase [K08803; EC 2.7.11.1]
- ERN1 (140332844): serine/threonine-protein kinase/endoribonuclease IRE1 [K08852; EC 2.7.11.1, 3.1.26.-]
- ERN2 (140335144): serine/threonine-protein kinase/endoribonuclease IRE1 [K08852; EC 2.7.11.1, 3.1.26.-]
- EIF2AK3 (140327275): eukaryotic translation initiation factor 2-alpha kinase 3 [K08860; EC 2.7.11.1]
- MAP1LC3A (140325706): microtubule-associated protein 1 light chain [K10435]
- MAP1LC3C (140329258): microtubule-associated protein 1 light chain [K10435]
- MAP1LC3B (140337854): microtubule-associated protein 1 light chain [K10435]
- 140338454: microtubule-associated protein 1 light chain [K10435]
- BIRC6 (140329141): baculoviral IAP repeat-containing protein 6 (apollon) [K10586; EC 2.3.2.23]
- HMGB1 (140326137): high mobility group protein B1 [K10802]
- SH3GLB1 (140336662): endophilin-B1 [K11248]
- TANK (140335539): TRAF family member-associated NF-kappa-B activator [K12650]
- SQSTM1 (140323485): sequestosome 1 [K14381]
- BNIP3 (140338823): BCL2/adenovirus E1B 19 kDa protein-interacting protein 3 [K15464]
- 140322685: insulin receptor substrate 1 [K16172]
- IRS1 (140328386): insulin receptor substrate 1 [K16172]
- AKT1S1 (140340860): proline-rich AKT1 substrate 1 [K16184]
- 140343103: Ras-related GTP-binding protein A/B [K16185]
- RRAGD (140328791): Ras-related GTP-binding protein C/D [K16186]
- RRAGC (140336386): Ras-related GTP-binding protein C/D [K16186]
- EIF2AK4 (140342373): LOW QUALITY PROTEIN: eIF-2-alpha kinase GCN2 [K16196; EC 2.7.11.1]
- RB1CC1 (140330791): RB1-inducible coiled-coil protein 1 [K17589]
- ZFYVE1 (140342301): zinc finger FYVE domain-containing protein 1 [K17603]
- 140342995: zinc finger FYVE domain-containing protein 1 [K17603]
- IGBP1 (140343652): immunoglobulin-binding protein 1 [K17606]
- ATG10 (140334087): ubiquitin-like-conjugating enzyme ATG10 [K17888]
- ATG14 (140342739): beclin 1-associated autophagy-related key regulator [K17889]
- ATG16L1 (140328289): autophagy-related protein 16-1 [K17890]
- ATG2A (140337628): autophagy-related protein 2 [K17906]
- ATG2B (140341789): autophagy-related protein 2 [K17906]
- 140331795: autophagy-related protein 9 [K17907]
- ATG9A (140335448): autophagy-related protein 9 [K17907]
- WIPI1 (140332821): autophagy-related protein 18 [K17908]
- WIPI2 (140335859): autophagy-related protein 18 [K17908]
- NBR1 (140325913): next to BRCA1 gene 1 protein [K17987]
- PRKCQ (140324203): novel protein kinase C theta type [K18052; EC 2.7.11.13]
- MTMR3 (140333554): myotubularin-related protein 3/4 [K18082; EC 3.1.3.48, 3.1.3.64, 3.1.3.95]
- MTMR4 (140342411): myotubularin-related protein 3/4 [K18082; EC 3.1.3.48, 3.1.3.64, 3.1.3.95]
- MTMR14 (140337129): myotubularin-related protein 14 [K18086; EC 3.1.3.64, 3.1.3.95]
- RUBCN (140328575): run domain Beclin-1 interacting and cysteine-rich containing protein [K19330]
- ATG101 (140329401): autophagy-related protein 101 [K19730]
- OPTN (140324156): optineurin [K19946]
- VPS11 (140341513): vacuolar protein sorting-associated protein 11 [K20179]
- VPS16 (140335853): vacuolar protein sorting-associated protein 16 [K20180]
- VPS18 (140342712): vacuolar protein sorting-associated protein 18 [K20181]
- VPS33A (140333864): vacuolar protein sorting-associated protein 33A [K20182]
- VPS39 (140342384): Vam6/Vps39-like protein vacuolar protein sorting-associated protein 39 [K20183]
- VPS41 (140331304): vacuolar protein sorting-associated protein 41 [K20184]
- DEPTOR (140330528): DEP domain-containing mTOR-interacting protein [K20402]
- 140333031: DEP domain-containing mTOR-interacting protein [K20402]
- ATG16L2 (140323240): autophagy-related protein 16-2 [K20868]
- SUPT20H (140325881): transcription factor SPT20 homolog [K21245]
- NRBF2 (140339290): nuclear receptor-binding factor 2 [K21246]
- TP53INP2 (140325709): tumor protein p53-inducible nuclear protein 2 [K21247]
- VMP1 (140334981): vacuole membrane protein 1 [K21248]
- UVRAG (140321850): UV radiation resistance-associated gene protein [K21249]
- TAX1BP1 (140331442): Tax1-binding protein 1 [K21347]
- CALCOCO2 (140333292): calcium-binding and coiled-coil domain-containing protein 2 [K21348]
- ULK1 (140333805): serine/threonine-protein kinase ULK1 [K21357; EC 2.7.11.1]
- WDFY3 (140326652): WD repeat and FYVE domain-containing protein 3 [K22262]
- WDR45B (140325469): WD repeat-containing protein 45 [K22991]
- WDR45 (140342942): WD repeat-containing protein 45 [K22991]
- PLEKHM1 (140325421): pleckstrin homology domain-containing family M member 1 [K23282]
- C9orf72 (140326054): guanine nucleotide exchange protein C9orf72 [K23609]
- WDR41 (140334149): WD repeat-containing protein 41 [K23610]
- SMCR8 (140335077): guanine nucleotide exchange protein SMCR8 [K23611]
- EPG5 (140332280): ectopic P granules protein 5 [K23883]
- GORASP1 (140331506): Golgi reassembly-stacking protein [K26797]
- GORASP2 (140335586): Golgi reassembly-stacking protein [K26797]
